Protein biosynthesis > ribosome biogenesis > small ribosomal subunit (SSU) > SSU proteome > component RPS3a
Pisum sativum, MapMan bin assignment (PLAZA 5.0)

Identifier: 17.1.3.1.4
Parent bin: Protein biosynthesis > ribosome biogenesis > small ribosomal subunit (SSU) > SSU proteome

Genes assigned to this bin (2):
- Psat4g209640
- Psat6g205800
